One subsystem of Lachancea_thermotolerans (Yeast-Species-GEMs, models), a genome-scale metabolic model of Lachancea thermotolerans: 33 reactions and 19 genes.

- acetaldehyde + H+ + NADH → ethanol + NAD in the mitochondrion. mitochondrial alcohol dehydrogenase (EC 1.1.1.1), encoded by ADH4 [Lachancea_thermotolerans@Seq_256] or ADH3 [C5DNB7_LACTC].
- 2-methylbutanal + H+ + NADH → 2-methylbutanol + NAD in the cytoplasm. aldehyde dehydrogenase (2-methylbutanol, NAD) (EC 1.1.1.-, 1.1.1.1, 1.1.1.284), encoded by ADH5 [YBR145W] or SFA1 [C5E209_LACTC] or ADH1 [YOL086C].
- 2-methylbutanal + H+ + NADH → 2-methylbutanol + NAD in the mitochondrion. aldehyde dehydrogenase (2-methylbutanol, NAD) (EC 1.1.1.1), encoded by ADH4 [Lachancea_thermotolerans@Seq_256] or ADH3 [C5DNB7_LACTC].
- H+ + NADH + phenylacetaldehyde → 2-phenylethanol + NAD in the cytoplasm. aldehyde dehydrogenase (2-phenylethanol, NAD) (EC 1.1.1.-, 1.1.1.1, 1.1.1.284), encoded by ADH5 [YBR145W] or SFA1 [C5E209_LACTC] or ADH1 [YOL086C].
- H+ + NADH + phenylacetaldehyde → 2-phenylethanol + NAD in the mitochondrion. aldehyde dehydrogenase (2-phenylethanol, NAD) (EC 1.1.1.1), encoded by ADH4 [Lachancea_thermotolerans@Seq_256] or ADH3 [C5DNB7_LACTC].
- 3-aminopropanal + H2O + NAD → beta-alanine + 2 H+ + NADH in the cytoplasm. aldehyde dehydrogenase (3-aminopropanal, NAD) (EC 1.2.1.3), encoded by HFD1 [C5DGE1_LACTC] or ALD3 [YMR169C] or ALD2 [C5DL36_LACTC].
- 3-methylbutanal + H+ + NADH → isoamylol + NAD in the cytoplasm. aldehyde dehydrogenase (isoamyl alcohol, NAD) (EC 1.1.1.-, 1.1.1.1, 1.1.1.284), encoded by ADH5 [YBR145W] or SFA1 [C5E209_LACTC] or ADH1 [YOL086C].
- 3-methylbutanal + H+ + NADH → isoamylol + NAD in the mitochondrion. aldehyde dehydrogenase (isoamyl alcohol, NAD) (EC 1.1.1.1), encoded by ADH4 [Lachancea_thermotolerans@Seq_256] or ADH3 [C5DNB7_LACTC].
- H+ + isobutyraldehyde + NADH → isobutanol + NAD in the cytoplasm. aldehyde dehydrogenase (isobutyl alcohol, NAD) (EC 1.1.1.-, 1.1.1.1, 1.1.1.284), encoded by ADH5 [YBR145W] or SFA1 [C5E209_LACTC] or ADH1 [YOL086C].
- H+ + isobutyraldehyde + NADH → isobutanol + NAD in the mitochondrion. aldehyde dehydrogenase (isobutyl alcohol, NAD) (EC 1.1.1.1), encoded by ADH4 [Lachancea_thermotolerans@Seq_256] or ADH3 [C5DNB7_LACTC].
- H2O + NAD + phenylacetaldehyde → 2 H+ + NADH + phenylacetic acid in the cytoplasm. aldehyde dehydrogenase (phenylacetaldehyde, NAD) (EC 1.2.1.3), encoded by ALD3 [YMR169C] or ALD2 [C5DL36_LACTC].
- H+ + indol-3-ylacetaldehyde + NADH → NAD + tryptophol in the cytoplasm. aldehyde dehydrogenase (tryptophol, NAD) (EC 1.1.1.-, 1.1.1.1, 1.1.1.284), encoded by ADH5 [YBR145W] or SFA1 [C5E209_LACTC] or ADH1 [YOL086C].
- H+ + indol-3-ylacetaldehyde + NADH → NAD + tryptophol in the mitochondrion. aldehyde dehydrogenase (tryptophol, NAD) (EC 1.1.1.1), encoded by ADH4 [Lachancea_thermotolerans@Seq_256] or ADH3 [C5DNB7_LACTC].
- formaldehyde + glutathione + NAD → H+ + NADH + S-formylglutathione in the cytoplasm. formaldehyde dehydrogenase (EC 1.1.1.-, 1.1.1.1, 1.1.1.284), encoded by SFA1 [C5E209_LACTC].
- H2O + NADP(+) + succinic semialdehyde → 2 H+ + NADPH + succinate in the cytoplasm. succinate-semialdehyde dehydrogenase (NADP) (EC 1.2.1.16), encoded by UGA2 [C5E2W1_LACTC].
- 2-oxoadipic acid + L-glutamate ⇌ 2-oxoglutarate + L-2-aminoadipate in the cytoplasm. 2-aminoadipate transaminase (EC 2.6.1.39, 2.6.1.57, 2.6.1.7), encoded by YER152C [C5DNT2_LACTC] or ARO8 [C5DLN0_LACTC] or BNA3 [C5E361_LACTC].
- 2-oxoglutarate + L-aspartate ⇌ L-glutamate + oxaloacetate in the cytoplasm. aspartate transaminase (EC 2.6.1.1), encoded by AAT2 [C5DGC6_LACTC] or AAT1 [C5DGI0_LACTC].
- 3-(imidazol-4-yl)-2-oxopropyl dihydrogen phosphate + L-glutamate → 2-oxoglutarate + L-histidinol phosphate in the cytoplasm. histidinol-phosphate transaminase (EC 2.6.1.9), encoded by HIS5 [C5DMK2_LACTC].
- 2-oxoglutarate + erythro-4-hydroxy-L-glutamic acid → 4-hydroxy-2-oxoglutarate + L-glutamate in the cytoplasm. L-erythro-4-hydroxyglutamate:2-oxoglutarate aminotransferase (EC 2.6.1.1), encoded by AAT2 [C5DGC6_LACTC].
- 2-oxoglutarate + L-phenylalanine ⇌ keto-phenylpyruvate + L-glutamate in the cytoplasm. phenylalanine transaminase (EC 2.6.1.39, 2.6.1.57), encoded by ARO8 [C5DLN0_LACTC].
- L-phenylalanine + pyruvate ⇌ keto-phenylpyruvate + L-alanine in the cytoplasm. phenylalanine transaminase (EC 2.6.1.57, 2.6.1.7), encoded by ARO9 [C5DCW2_LACTC].
- keto-phenylpyruvate + L-tryptophan → indole-3-pyruvate + L-phenylalanine in the cytoplasm. tryptophan transaminase (EC 2.6.1.57, 2.6.1.7), encoded by ARO9 [C5DCW2_LACTC].
- 3-(4-hydroxyphenyl)pyruvate + L-alanine ⇌ L-tyrosine + pyruvate in the cytoplasm. tyrosine transaminase (EC 2.6.1.57, 2.6.1.7), encoded by ARO9 [C5DCW2_LACTC].
- 3-(4-hydroxyphenyl)pyruvate + L-glutamate ⇌ 2-oxoglutarate + L-tyrosine in the cytoplasm. tyrosine transaminase (EC 2.6.1.39, 2.6.1.57), encoded by ARO8 [C5DLN0_LACTC].
- 2-oxoglutarate + L-tryptophan → indole-3-pyruvate + L-glutamate in the cytoplasm. tryptophan transaminase (EC 2.6.1.39, 2.6.1.57), encoded by ARO8 [C5DLN0_LACTC].
- ethanol + NAD → acetaldehyde + H+ + NADH in the cytoplasm. alcohol dehydrogenase (ethanol to acetaldehyde) (EC 1.1.1.1), encoded by ADH2 [YMR303C].
- acetaldehyde + H+ + NADH → ethanol + NAD in the cytoplasm. alcohol dehydrogenase, (acetaldehyde to ethanol) (EC 1.1.1.1), encoded by ADH5 [YBR145W] or ADH1 [YOL086C].
- acetaldehyde + H2O + NAD → acetate + H+ + NADH in the cytoplasm. acetaldehyde dehydrogenase (EC 1.2.1.3), encoded by HFD1 [C5DGE1_LACTC] or ALD2 [C5DL36_LACTC] or ALD5 [C5DFX3_LACTC] or ALD4 [YOR374W].
- L-glutamate + oxaloacetate → 2-oxoglutarate + L-aspartate in the mitochondrion. aspartate transaminase (EC 2.6.1.1), encoded by AAT1 [C5DGI0_LACTC].
- 2-oxoglutarate + erythro-4-hydroxy-L-glutamic acid → 4-hydroxy-2-oxoglutarate + L-glutamate in the mitochondrion. L-erythro-4-hydroxyglutamate:2-oxoglutarate aminotransferase (EC 2.6.1.1), encoded by AAT1 [C5DGI0_LACTC].
- 2-oxoglutarate + L-aspartate ⇌ L-glutamate + oxaloacetate in the peroxisome. aspartate transaminase (EC 2.6.1.1), encoded by AAT2 [C5DGC6_LACTC].
- 3-(4-hydroxyphenyl)pyruvate + L-glutamate → 2-oxoglutarate + L-tyrosine in the peroxisome. tyrosine transaminase (EC 2.6.1.1), encoded by AAT2 [C5DGC6_LACTC].
- 2-oxoglutarate + erythro-4-hydroxy-L-glutamic acid → 4-hydroxy-2-oxoglutarate + L-glutamate in the peroxisome. L-erythro-4-hydroxyglutamate:2-oxoglutarate aminotransferase (EC 2.6.1.1), encoded by AAT2 [C5DGC6_LACTC].

Subsystem: Tyrosine metabolism